A KEGG organism pathway
Organism: Paenibacillus polysaccharolyticus WG01
The steps and any description are KEGG's general ones. This genome's genes are matched to them by orthology.
Only part of this genome's gene assignments is listed here.

Reactions
Pyruvate => (S)-2-Acetolactate. (S)-2-Acetolactate + CO2 <=> 2 Pyruvate (R00226, EC 2.2.1.6). Catalysed by acetolactate synthase I/III small subunit: ilvN (ACBP56_16610).
2-Oxobutanoate => (S)-2-Aceto-2-hydroxybutanoate. Pyruvate + 2-Oxobutanoate <=> (S)-2-Aceto-2-hydroxybutanoate + CO2 (R08648, EC 2.2.1.6). Catalysed by acetolactate synthase I/III small subunit: ilvN.

The pathway described above: Valine, leucine and isoleucine biosynthesis - Paenibacillus polysaccharolyticus WG01
KEGG pathway ppos00290
Class: Metabolism > Amino acid metabolism
